Archaeal ribosomal proteins in Photobacterium profundum SS9

Genome GCF_000196255.1 (Gammaproteobacteria); 1 of 33 orthologous groups present.

- RPL40A, Ribosomal protein L40E (COG1552): PBPR_RS07830 (WP_041394709.1, 587 aa)
Not found in this genome: Rpl7Ae (COG1358), RPP1A (COG2058), RPL13 (COG4352), RPL14A (COG2163), RPL15A (COG1632), RPL18A (COG1727), RPL19A (COG2147), RPL20A (COG2157), RPL21A (COG2139), RPL24A (COG2075), RPL30E (COG1911), RPL31A (COG2097), Rpl32e (COG1717), RPL34A (COG2174), Rpl35A (COG2451), RPL43A (COG1997), RPL37A (COG2126), RPL39 (COG2167), RPL42A (COG1631), RPS3A (COG1890), RPS4A (COG1471), RPS6A (COG2125), RPS8A (COG2007), RPS17A (COG1383), RPS19A (COG2238), RPS24A (COG2004), RPS25 (COG4901), RPS26B (COG4830), RPS27ae (COG1998), RPS27A (COG2051), RPS28A (COG2053), RPS30 (COG4919)
